L-proline degradation into L-glutamate in Salegentibacter flavus

Class: Amino-acid degradation. Proteins placed by automatic annotation (unreviewed entries).

Sub-pathway: L-glutamate from L-proline
Step 2 of 2: L-glutamate gamma-semialdehyde dehydrogenase (EC 1.2.1.88). Genes: SAMN05660413_00946 (A0A1I4YU16)
  L-glutamate 5-semialdehyde + NAD(+) + H2O = L-glutamate + NADH + 2 H(+) [RHEA:30235]
